L-kynurenine degradation in Motilibacter peucedani

Class: Amino-acid degradation. Proteins placed by automatic annotation (unreviewed entries).

Sub-pathway: L-alanine and anthranilate from L-kynurenine
Step 1 of 1: kynureninase (EC 3.7.1.3). Genes: kynU (CLV35_1838, A0A420XQ51)
  L-kynurenine + H2O = anthranilate + L-alanine + H(+) [RHEA:16813]
  3-hydroxy-L-kynurenine + H2O = 3-hydroxyanthranilate + L-alanine + H(+) [RHEA:25143]
